Purine metabolism - Xanthomonas tesorieronis
KEGG pathway xts00230
Organism: Xanthomonas tesorieronis (Prokaryotes > Bacteria > other Gammaproteobacteria > Xanthomonas)
Genes are placed on KEGG's reference pathway by orthology. The organism may not use every step.
Only part of this genome's gene assignments is listed here.
Class: Metabolism > Nucleotide metabolism

## De novo purine biosynthesis, PRPP + glutamine => IMP (module M00048, complete in this genome)
1) 5-Phospho-alpha-D-ribose 1-diphosphate + L-Glutamine => 5-Phosphoribosylamine. 5-Phosphoribosylamine + Diphosphate + L-Glutamate <=> L-Glutamine + 5-Phospho-alpha-D-ribose 1-diphosphate + H2O (R01072, EC 2.4.2.14). Catalysed by amidophosphoribosyltransferase: purF (AB3X08_16840).
2) 5-Phosphoribosylamine => 5'-Phosphoribosylglycinamide. ATP + 5-Phosphoribosylamine + Glycine <=> ADP + Orthophosphate + 5'-Phosphoribosylglycinamide (R04144, EC 6.3.4.13). Catalysed by phosphoribosylamine---glycine ligase: purD (AB3X08_19865).
3) 5'-Phosphoribosylglycinamide => 5'-Phosphoribosyl-N-formylglycinamide. 10-Formyltetrahydrofolate + 5'-Phosphoribosylglycinamide <=> Tetrahydrofolate + 5'-Phosphoribosyl-N-formylglycinamide (R04325, EC 2.1.2.2). Catalysed by phosphoribosylglycinamide formyltransferase 1: purN (AB3X08_07170).
4) 5'-Phosphoribosyl-N-formylglycinamide => 2-(Formamido)-N1-(5'-phosphoribosyl)acetamidine. ATP + 5'-Phosphoribosyl-N-formylglycinamide + L-Glutamine + H2O <=> ADP + Orthophosphate + 2-(Formamido)-N1-(5'-phosphoribosyl)acetamidine + L-Glutamate (R04463, EC 6.3.5.3). Catalysed by phosphoribosylformylglycinamidine synthase: purL (AB3X08_18430).
5) 2-(Formamido)-N1-(5'-phosphoribosyl)acetamidine => Aminoimidazole ribotide. ATP + 2-(Formamido)-N1-(5'-phosphoribosyl)acetamidine <=> ADP + Orthophosphate + Aminoimidazole ribotide (R04208, EC 6.3.3.1). Catalysed by phosphoribosylformylglycinamidine cyclo-ligase: purM (AB3X08_07185).
6) Aminoimidazole ribotide => 5-Carboxyamino-1-(5-phospho-D-ribosyl)imidazole. Reaction R07404.
7) 5-Carboxyamino-1-(5-phospho-D-ribosyl)imidazole <=> 1-(5-Phospho-D-ribosyl)-5-amino-4-imidazolecarboxylate (R07405, EC 5.4.99.18). Catalysed by 5-(carboxyamino)imidazole ribonucleotide mutase: purE (AB3X08_08945).
8) 1-(5-Phospho-D-ribosyl)-5-amino-4-imidazolecarboxylate <=> 1-(5'-Phosphoribosyl)-5-amino-4-(N-succinocarboxamide)-imidazole. Reaction R04591.
9) 1-(5'-Phosphoribosyl)-5-amino-4-(N-succinocarboxamide)-imidazole <=> 1-(5'-Phosphoribosyl)-5-amino-4-imidazolecarboxamide. 1-(5'-Phosphoribosyl)-5-amino-4-(N-succinocarboxamide)-imidazole <=> Fumarate + 1-(5'-Phosphoribosyl)-5-amino-4-imidazolecarboxamide (R04559, EC 4.3.2.2). Catalysed by adenylosuccinate lyase: purB (AB3X08_09970).
10) 1-(5'-Phosphoribosyl)-5-amino-4-imidazolecarboxamide => 1-(5'-Phosphoribosyl)-5-formamido-4-imidazolecarboxamide. 10-Formyltetrahydrofolate + 1-(5'-Phosphoribosyl)-5-amino-4-imidazolecarboxamide <=> Tetrahydrofolate + 1-(5'-Phosphoribosyl)-5-formamido-4-imidazolecarboxamide (R04560, EC 2.1.2.3). Catalysed by phosphoribosylaminoimidazolecarboxamide formyltransferase / IMP cyclohydrolase: purH (AB3X08_19855).
11) 1-(5'-Phosphoribosyl)-5-formamido-4-imidazolecarboxamide <=> IMP. IMP + H2O <=> 1-(5'-Phosphoribosyl)-5-formamido-4-imidazolecarboxamide (R01127, EC 3.5.4.10). Catalysed by phosphoribosylaminoimidazolecarboxamide formyltransferase / IMP cyclohydrolase: purH.

## Guanine ribonucleotide biosynthesis, IMP => GDP,GTP (module M00050, complete in this genome)
1) IMP => Xanthosine 5'-phosphate. IMP + NAD+ + H2O <=> Xanthosine 5'-phosphate + NADH + H+ (R01130, EC 1.1.1.205). Catalysed by IMP dehydrogenase: guaB (AB3X08_10650).
2) Xanthosine 5'-phosphate => GMP. ATP + Xanthosine 5'-phosphate + Ammonia <=> AMP + Diphosphate + GMP (R01230, EC 6.3.5.2). Catalysed by GMP synthase (glutamine-hydrolysing): guaA (AB3X08_10655), AB3X08_22360. Alternatively: ATP + Xanthosine 5'-phosphate + L-Glutamine + H2O <=> AMP + Diphosphate + GMP + L-Glutamate (R01231, EC 6.3.5.2). Catalysed by GMP synthase (glutamine-hydrolysing): guaA, AB3X08_22360.
3) GMP <=> GDP. ATP + GMP <=> ADP + GDP (R00332, EC 2.7.4.8). Catalysed by guanylate kinase: gmk (AB3X08_04900).
4) GDP <=> GTP. ATP + GDP <=> ADP + GTP (R00330, EC 2.7.4.6). Catalysed by nucleoside-diphosphate kinase: ndk (AB3X08_10580).

## Adenine ribonucleotide biosynthesis, IMP => ADP,ATP (module M00049, complete in this genome)
1) IMP => N6-(1,2-Dicarboxyethyl)-AMP. Reaction R01135.
2) N6-(1,2-Dicarboxyethyl)-AMP => AMP. N6-(1,2-Dicarboxyethyl)-AMP <=> Fumarate + AMP (R01083, EC 4.3.2.2). Catalysed by adenylosuccinate lyase: purB.
3) AMP <=> ADP. Reaction R00127 or R00333.
4) ADP <=> ATP. ATP + NDP <=> ADP + Nucleoside triphosphate (R00331, EC 2.7.4.6). Catalysed by nucleoside-diphosphate kinase: ndk.

## Adenine ribonucleotide degradation, AMP => Urate (module M00958, partly present)
1) AMP => IMP. Reaction R00181.
2) IMP => Inosine. IMP + H2O <=> Inosine + Orthophosphate (R01126, EC 3.1.3.5). Catalysed by 5'/3'-nucleotidase: surE (AB3X08_12615).
3) From the substrate of step 1: AMP => Adenosine. AMP + H2O <=> Adenosine + Orthophosphate (R00183, EC 3.1.3.5). Catalysed by 5'/3'-nucleotidase: surE.
4) Adenosine => Inosine. Adenosine + H2O <=> Inosine + Ammonia (R01560, EC 3.5.4.4). Catalysed by purine-nucleoside/S-methyl-5'-thioadenosine phosphorylase / adenosine deaminase: pgeF (AB3X08_05785).
5) Inosine <=> Hypoxanthine. Inosine + Orthophosphate <=> Hypoxanthine + alpha-D-Ribose 1-phosphate (R01863, EC 2.4.2.1). Catalysed by purine-nucleoside/S-methyl-5'-thioadenosine phosphorylase / adenosine deaminase: pgeF.
6) Hypoxanthine => Xanthine. Hypoxanthine + NAD+ + H2O <=> Xanthine + NADH + H+ (R01768, EC 1.17.1.4). Catalysed by xanthine dehydrogenase YagR molybdenum-binding subunit: AB3X08_07855.
7) Xanthine => Urate. Xanthine + NAD+ + H2O <=> Urate + NADH + H+ (R02103, EC 1.17.1.4). Catalysed by xanthine dehydrogenase YagR molybdenum-binding subunit: AB3X08_07855.

## Guanine ribonucleotide degradation, GMP => Urate (module M00959, partly present)
1) GMP => Guanosine. GMP + H2O <=> Guanosine + Orthophosphate (R01227, EC 3.1.3.5). Catalysed by 5'/3'-nucleotidase: surE.
2) Guanosine <=> Guanine. Guanosine + Orthophosphate <=> Guanine + alpha-D-Ribose 1-phosphate (R02147, EC 2.4.2.1). Catalysed by purine-nucleoside/S-methyl-5'-thioadenosine phosphorylase / adenosine deaminase: pgeF.
3) Guanine => Xanthine. Reaction R01676.
4) Xanthine => Urate. Reaction R02103 (AB3X08_07855), as in step 7 of module M00958.

## Further reactions
  5-Hydroxyisourate => 5-Hydroxy-2-oxo-4-ureido-2,5-dihydro-1H-imidazole-5-carboxylate. 5-Hydroxyisourate + H2O <=> 5-Hydroxy-2-oxo-4-ureido-2,5-dihydro-1H-imidazole-5-carboxylate (R06601, EC 3.5.2.17). Catalysed by 5-hydroxyisourate hydrolase: uraH (AB3X08_05375).
  5-Hydroxy-2-oxo-4-ureido-2,5-dihydro-1H-imidazole-5-carboxylate => (S)-Allantoin. 5-Hydroxy-2-oxo-4-ureido-2,5-dihydro-1H-imidazole-5-carboxylate <=> (S)-Allantoin + CO2 (R06604, EC 4.1.1.97). Catalysed by 2-oxo-4-hydroxy-4-carboxy-5-ureidoimidazoline decarboxylase: uraD (AB3X08_05365).
  (S)-Allantoin <=> Allantoate. (S)-Allantoin + H2O <=> Allantoate (R02425, EC 3.5.2.5). Catalysed by allantoinase: puuE (AB3X08_05355).
  AMP => Adenine. AMP + H2O <=> Adenine + D-Ribose 5-phosphate (R00182, EC 3.2.2.4). Catalysed by pyrimidine/purine-5'-nucleotide nucleosidase: ppnN (AB3X08_08985).
  Hypoxanthine => IMP. IMP + Diphosphate <=> Hypoxanthine + 5-Phospho-alpha-D-ribose 1-diphosphate (R01132, EC 2.4.2.8). Catalysed by hypoxanthine phosphoribosyltransferase: AB3X08_14970.
  dADP <=> dATP. ATP + dADP <=> ADP + dATP (R01137, EC 2.7.4.6). Catalysed by nucleoside-diphosphate kinase: ndk.
  dAMP <=> Deoxyadenosine. dAMP + H2O <=> Deoxyadenosine + Orthophosphate (R02088, EC 3.1.3.5). Catalysed by 5'/3'-nucleotidase: surE.
  Adenosine <=> Adenine. Adenosine + Orthophosphate <=> Adenine + alpha-D-Ribose 1-phosphate (R01561, EC 2.4.2.1). Catalysed by purine-nucleoside/S-methyl-5'-thioadenosine phosphorylase / adenosine deaminase: pgeF.
  Xanthine => Xanthosine 5'-phosphate. Xanthosine 5'-phosphate + Diphosphate <=> Xanthine + 5-Phospho-alpha-D-ribose 1-diphosphate (R02142, EC 2.4.2.8). Catalysed by hypoxanthine phosphoribosyltransferase: AB3X08_14970.
  Xanthosine 5'-phosphate => Xanthosine. Xanthosine 5'-phosphate + H2O <=> Xanthosine + Orthophosphate (R02719, EC 3.1.3.5). Catalysed by 5'/3'-nucleotidase: surE.
  Allantoate => (S)-Ureidoglycine. Allantoate + H2O <=> (S)-Ureidoglycine + Ammonia + CO2 (R02423, EC 3.5.3.9). Catalysed by allantoate deiminase: AB3X08_05345.
  ATP => AMP. ATP + H2O <=> AMP + Diphosphate (R00087, EC 3.6.1.9). Catalysed by nucleoside triphosphate diphosphatase: mazG (AB3X08_06630).
  Guanine => GMP. GMP + Diphosphate <=> Guanine + 5-Phospho-alpha-D-ribose 1-diphosphate (R01229, EC 2.4.2.8). Catalysed by hypoxanthine phosphoribosyltransferase: AB3X08_14970.
  dGDP <=> dGTP. ATP + dGDP <=> ADP + dGTP (R01857, EC 2.7.4.6). Catalysed by nucleoside-diphosphate kinase: ndk.
  dGTP => dGMP. dGTP + H2O <=> dGMP + Diphosphate (R01855, EC 3.6.1.-). Catalysed by XTP/dITP diphosphohydrolase: rdgB (AB3X08_04880).
  dGMP <=> Deoxyguanosine. dGMP + H2O <=> Deoxyguanosine + Orthophosphate (R01968, EC 3.1.3.5). Catalysed by 5'/3'-nucleotidase: surE.
  dGMP <=> dGDP. ATP + dGMP <=> ADP + dGDP (R02090, EC 2.7.4.8). Catalysed by guanylate kinase: gmk.
  N6-Succino-2-amino-2'-deoxyadenylate => dZMP. N6-Succino-2-amino-2'-deoxyadenylate <=> dZMP + Fumarate (R12851, EC 4.3.2.2). Catalysed by adenylosuccinate lyase: purB.
  dZMP => dZDP. dZMP + ATP <=> dZDP + ADP (R12852, EC 2.7.4.8). Catalysed by guanylate kinase: gmk.
  dZDP => dZTP. dZDP + ATP <=> dZTP + ADP (R12853, EC 2.7.4.6). Catalysed by nucleoside-diphosphate kinase: ndk.
  GTP => GMP. GTP + H2O <=> GMP + Diphosphate (R00426, EC 3.6.1.9). Catalysed by nucleoside triphosphate diphosphatase: mazG.
  Guanosine 3'-diphosphate 5'-triphosphate <=> Guanosine 3',5'-bis(diphosphate). Guanosine 3'-diphosphate 5'-triphosphate + H2O <=> Guanosine 3',5'-bis(diphosphate) + Orthophosphate (R03409, EC 3.6.1.11, 3.6.1.40). Catalysed by exopolyphosphatase / guanosine-5'-triphosphate,3'-diphosphate pyrophosphatase: ppx (AB3X08_16805).
  IDP <=> ITP. ATP + IDP <=> ADP + ITP (R00722, EC 2.7.4.6). Catalysed by nucleoside-diphosphate kinase: ndk.
  ITP => IMP. ITP + H2O <=> IMP + Diphosphate (R00720, EC 3.6.1.66). Catalysed by XTP/dITP diphosphohydrolase: rdgB; nucleoside triphosphate diphosphatase: mazG.
  ADP-ribose => D-Ribose 5-phosphate. ADP-ribose + H2O <=> AMP + D-Ribose 5-phosphate (R01054, EC 3.6.1.13, 3.6.1.-). Catalysed by ADP-ribose diphosphatase: AB3X08_17485; ADP compounds hydrolase: nudE (AB3X08_06620).
  XTP => Xanthosine 5'-phosphate. XTP + H2O <=> Xanthosine 5'-phosphate + Diphosphate (R02720, EC 3.6.1.66). Catalysed by XTP/dITP diphosphohydrolase: rdgB.
  dIDP <=> dITP. ATP + dIDP <=> ADP + dITP (R03530, EC 2.7.4.6). Catalysed by nucleoside-diphosphate kinase: ndk.
  dITP => 2'-Deoxyinosine 5'-phosphate. dITP + H2O <=> 2'-Deoxyinosine 5'-phosphate + Diphosphate (R03531, EC 3.6.1.66). Catalysed by XTP/dITP diphosphohydrolase: rdgB.
  3'-AMP => Adenosine. 3'-AMP + H2O <=> Adenosine + Orthophosphate (R01562, EC 3.1.3.6). Catalysed by 5'/3'-nucleotidase: surE.
  Guanosine 3'-phosphate => Guanosine. Guanosine 3'-phosphate + H2O <=> Guanosine + Orthophosphate (R02148, EC 3.1.3.6). Catalysed by 5'/3'-nucleotidase: surE.
  Sulfate => Adenylyl sulfate. ATP + Sulfate <=> Diphosphate + Adenylyl sulfate (R00529, EC 2.7.7.4). Catalysed by bifunctional enzyme CysN/CysC: cysN (AB3X08_05480); sulfate adenylyltransferase subunit 2: cysD (AB3X08_05475).
  Adenylyl sulfate => 3'-Phosphoadenylyl sulfate. ATP + Adenylyl sulfate <=> ADP + 3'-Phosphoadenylyl sulfate (R00509, EC 2.7.1.25). Catalysed by bifunctional enzyme CysN/CysC: cysN.

## Modules complete in this genome
  De novo purine biosynthesis, PRPP + glutamine => IMP (M00048)
  Adenine ribonucleotide biosynthesis, IMP => ADP,ATP (M00049)
  Guanine ribonucleotide biosynthesis, IMP => GDP,GTP (M00050)
